Organism: Saccharomonospora marina XMU15. Proteins placed by automatic annotation (unreviewed entries).

Other members. Genes: SacmaDRAFT_1533 (H5X2E4)

Pathway: LPS core biosynthesis (bacterial outer membrane biogenesis) in Saccharomonospora marina XMU15.
